Organism: Zostera marina
Source: MapMan bin assignment (PLAZA 5.0)

Genes assigned to this bin (2):
- Zosma01g12720
- Zosma01g25520

MapMan bin: Solute transport > carrier-mediated transport > MFS superfamily > SP family > hexose transporter (VGT)
Identifier: 24.2.2.1.2
Parent bin: Solute transport > carrier-mediated transport > MFS superfamily > SP family
